MapMan bin: Secondary metabolism > terpenoids > terpene biosynthesis > isopentenyl phosphate kinase
Species: Populus trichocarpa
Database: MapMan bin assignment (PLAZA 5.0)
Identifier: 9.1.4.1
Parent bin: Secondary metabolism > terpenoids > terpene biosynthesis

Genes assigned to this bin (1):
- LOC7492908 (isopentenyl phosphate kinase)
